Riboflavin biosynthesis in Cetobacterium ceti

Class: Cofactor biosynthesis. Proteins placed by automatic annotation (unreviewed entries).

Sub-pathway: 2-hydroxy-3-oxobutyl phosphate from D-ribulose 5-phosphate
Step 1 of 1: 3,4-dihydroxy-2-butanone-4-phosphate synthase (EC 4.1.99.12); GTP cyclohydrolase II (EC 3.5.4.25). Genes: ribBA (SAMN02745174_01091, A0A1T4M7W9)
  D-ribulose 5-phosphate = (2S)-2-hydroxy-3-oxobutyl phosphate + formate + H(+) [RHEA:18457]
  GTP + 4 H2O = 2,5-diamino-6-hydroxy-4-(5-phosphoribosylamino)-pyrimidine + formate + 2 phosphate + 3 H(+) [RHEA:23704]

Sub-pathway: 5-amino-6-(D-ribitylamino)uracil from GTP
Step 2 of 4: diaminohydroxyphosphoribosylaminopyrimidine deaminase (EC 3.5.4.26); 5-amino-6-(5-phosphoribosylamino)uracil reductase (EC 1.1.1.193). Genes: SAMN02745174_01093 (A0A1T4M8R0)
  2,5-diamino-6-hydroxy-4-(5-phosphoribosylamino)-pyrimidine + H2O + H(+) = 5-amino-6-(5-phospho-D-ribosylamino)uracil + NH4(+) [RHEA:21868]
  5-amino-6-(5-phospho-D-ribitylamino)uracil + NADP(+) = 5-amino-6-(5-phospho-D-ribosylamino)uracil + NADPH + H(+) [RHEA:17845]

Sub-pathway: riboflavin from 2-hydroxy-3-oxobutyl phosphate and 5-amino-6-(D-ribitylamino)uracil
Step 1 of 2: 6,7-dimethyl-8-ribityllumazine synthase (EC 2.5.1.78). Genes: ribH (SAMN02745174_01094, A0A1T4M8H1)
  (2S)-2-hydroxy-3-oxobutyl phosphate + 5-amino-6-(D-ribitylamino)uracil = 6,7-dimethyl-8-(1-D-ribityl)lumazine + phosphate + 2 H2O + H(+) [RHEA:26152]
